# Photosynthesis > photophosphorylation > linear electron flow

Organism: Pisum sativum
Source: MapMan bin assignment (PLAZA 5.0)

Photosynthesis > photophosphorylation > linear electron flow > ferredoxin electron carrier activities (8):
- Psat3g090040
- Psat4g078880
- Psat4g210440
- Psat6g231040
- Psat6g231080
- Psat7g063000
- Psat7g188000
- Psat7g188040

Photosynthesis > photophosphorylation > linear electron flow > ferredoxin-NADP reductase (FNR) activity (2):
Psat4g160440 Psat3g093640

Identifier: 1.1.5
Parent bin: Photosynthesis > photophosphorylation
Child terms with annotated genes: Photosynthesis > photophosphorylation > linear electron flow > ferredoxin electron carrier activities (8); Photosynthesis > photophosphorylation > linear electron flow > ferredoxin-NADP reductase (FNR) activity (2)
